Murein Recycling in Rhizobium arenae MIM27
Subsystem of EMBL GEMs Rhizobium arenae MIM27, a genome-scale metabolic model of Rhizobium arenae MIM27. It holds 31 reactions and 22 genes.
The model file names no subsystems; reactions are grouped by the subsystem or pathway that their identifiers have in BiGG, VMH, KEGG or MetaCyc, so a group may be only a fragment of its pathway.

1. Murein D,D-endopeptidase (murein5px4p) (periplasm) (MDDEP3pp)
   H2O + Two disacharide linked murein units, pentapeptide crosslinked tetrapeptide (A2pm->D-ala) (middle of chain) => Two linked disacharide pentapeptide and tetrapeptide murein units (uncrosslinked, middle of chain)  (periplasm)
   Genes: WP_075290651.1

2. Murein D,D-endopeptidase (murein4px4px4p) (periplasm) (MDDEP4pp)
   H2O + Three disacharide linked murein units (tetrapeptide crosslinked tetrapeptide (A2pm->D-ala) & tetrapeptide corsslinked tetrapeptide (A2pm->D-ala)) (middle of chain) => Three disacharide linked murein units (tetrapeptide crosslinked tetrapeptide (A2pm->D-ala), one uncrosslinked tetrapaptide) (middle of chain)  (periplasm)
   Genes: WP_075290651.1

3. Murein lytic transglycosylase (murein4px4p4p) (periplasm) (MLTGY4pp)
   Three disacharide linked murein units (tetrapeptide crosslinked tetrapeptide (A2pm->D-ala), one uncrosslinked tetrapaptide) (middle of chain) => N-Acetyl-D-glucosamine(anhydrous)N-Acetylmuramyl-tetrapeptide + Two disacharide linked murein units, tetrapeptide corsslinked tetrapeptide (A2pm->D-ala) (middle of chain)  (periplasm)
   Genes: WP_075290430.1 or WP_075290825.1 or WP_075291533.1 or WP_075291890.1 or WP_075292198.1

4. N-Acetyl-D-glucosamine(anhydrous)N-Acetylmuramyl-tetrapeptide amidase (periplasm) (AGM4PApp)
   N-Acetyl-D-glucosamine(anhydrous)N-Acetylmuramyl-tetrapeptide + H2O => L-alanine-D-glutamate-meso-2,6-diaminoheptanedioate-D-alanine + N-Acetyl-D-glucosamine(anhydrous)N-Acetylmuramic acid  (periplasm)
   Genes: WP_083637305.1

5. Tetrapeptide (LalaDgluMdapDala) transport via ABC system (periplasm) (4PEPTabcpp)
   ATP [cytosol] + H2O [cytosol] + L-alanine-D-glutamate-meso-2,6-diaminoheptanedioate-D-alanine [periplasm] => L-alanine-D-glutamate-meso-2,6-diaminoheptanedioate-D-alanine [cytosol] + ADP [cytosol] + H+ [cytosol] + Phosphate [cytosol]
   Genes: WP_075291808.1 and WP_075291809.1 and WP_075291961.1 and WP_075293017.1 and WP_083637800.1

6. Tetrapeptide L,D-carboxypeptidase (4PCP)
   L-alanine-D-glutamate-meso-2,6-diaminoheptanedioate-D-alanine + H2O => L-alanine-D-glutamate-meso-2,6-diaminoheptanedioate + D-Alanine  (cytosol)

7. L-alanyl-gamma-D-glutamyl-meso-diaminopimelate hydrolase (LADGMDH)
   L-alanine-D-glutamate-meso-2,6-diaminoheptanedioate + H2O => Meso-2,6-Diaminoheptanedioate + L-alanine-D-glutamate  (cytosol)

8. L-alanyl-gamma-glutamate epimerase (ALAGLUE), EC 5.1.1.20
   L-alanine-D-glutamate <=> L-alanine-L-glutamate  (cytosol)
   Genes: WP_075289228.1

9. L-alanyl-gamma-L-glutamate peptidase (LALGP), EC 3.4.13.18
   L-alanine-L-glutamate + H2O => L-Alanine + L-Glutamate  (cytosol)

10. UDP-N-acetylmuramate:L-alanyl-gamma-D-glutamyl-meso-diaminopimelate ligase (UM3PL)
   L-alanine-D-glutamate-meso-2,6-diaminoheptanedioate + ATP + UDP-N-acetylmuramate => ADP + H+ + Phosphate + UDP-N-acetylmuramoyl-L-alanyl-D-gamma-glutamyl-meso-2,6-diaminopimelate  (cytosol)

11. GlcNAc-anhMurNAc transport in via proton symport (periplasm) (AGMt2pp)
   N-Acetyl-D-glucosamine(anhydrous)N-Acetylmuramic acid [periplasm] + H+ [periplasm] => N-Acetyl-D-glucosamine(anhydrous)N-Acetylmuramic acid [cytosol] + H+ [cytosol]

12. N-Acetyl-D-glucosamine(anhydrous)N-Acetylmuramyl beta -1,4-N-acetylglucosaminidase (AGMH)
   N-Acetyl-D-glucosamine(anhydrous)N-Acetylmuramic acid + H2O => N-Acetyl-D-glucosamine + 1,6-anhydrous-N-Acetylmuramate  (cytosol)
   Genes: WP_075289220.1

13. N-acetylglucosamine kinase (ACGAMK), EC 2.7.1.59
   N-Acetyl-D-glucosamine + ATP => N-Acetyl-D-glucosamine 6-phosphate + ADP + H+  (cytosol)
   Genes: WP_075290567.1

14. 1,6-anhydrous-N-Acetylmuramate kinase (ANHMK)
   1,6-anhydrous-N-Acetylmuramate + ATP + H2O => N-acetylmuramate 6-phosphate + ADP + H+  (cytosol)
   Genes: WP_075289151.1

15. GlcNAc-anhMurNAc tetrapeptide transport in via proton symport (periplasm) (AGM4Pt2pp)
   N-Acetyl-D-glucosamine(anhydrous)N-Acetylmuramyl-tetrapeptide [periplasm] + H+ [periplasm] => N-Acetyl-D-glucosamine(anhydrous)N-Acetylmuramyl-tetrapeptide [cytosol] + H+ [cytosol]

16. N-Acetyl-D-glucosamine(anhydrous)N-Acetylmuramyl-tetrapeptide amidase (AGM4PA)
   N-Acetyl-D-glucosamine(anhydrous)N-Acetylmuramyl-tetrapeptide + H2O => L-alanine-D-glutamate-meso-2,6-diaminoheptanedioate-D-alanine + N-Acetyl-D-glucosamine(anhydrous)N-Acetylmuramic acid  (cytosol)
   Genes: WP_075292197.1

17. N-Acetyl-D-glucosamine(anhydrous)N-Acetylmuramyl-tetrapeptide L,D-carboxypeptidase (AGM4PCP)
   N-Acetyl-D-glucosamine(anhydrous)N-Acetylmuramyl-tetrapeptide + H2O => D-Alanine + N-Acetyl-D-glucosamine(anhydrous)N-Acetylmuramyl-tripeptide  (cytosol)

18. N-Acetyl-D-glucosamine(anhydrous)N-Acetylmuramyl-tripeptide amidase (AGM3PA)
   N-Acetyl-D-glucosamine(anhydrous)N-Acetylmuramyl-tripeptide + H2O => L-alanine-D-glutamate-meso-2,6-diaminoheptanedioate + N-Acetyl-D-glucosamine(anhydrous)N-Acetylmuramic acid  (cytosol)
   Genes: WP_075292197.1

19. N-Acetyl-D-glucosamine(anhydrous)N-Acetylmuramyl-tripeptide beta -1,4-N-acetylglucosaminidase (AGM3PH)
   N-Acetyl-D-glucosamine(anhydrous)N-Acetylmuramyl-tripeptide + H2O => N-Acetyl-D-glucosamine + 1,6-anhydrous-N-Acetylmuramyl-tripeptide  (cytosol)
   Genes: WP_075289220.1

20. Anhydrous-N-Acetylmuramyl-tripeptide amidase (AM3PA)
   1,6-anhydrous-N-Acetylmuramyl-tripeptide + H2O => L-alanine-D-glutamate-meso-2,6-diaminoheptanedioate + 1,6-anhydrous-N-Acetylmuramate  (cytosol)
   Genes: WP_075292197.1

21. N-Acetyl-D-glucosamine(anhydrous)N-Acetylmuramyl-tetrapeptide beta -1,4-N-acetylglucosaminidase (AGM4PH)
   N-Acetyl-D-glucosamine(anhydrous)N-Acetylmuramyl-tetrapeptide + H2O => N-Acetyl-D-glucosamine + 1,6-anhydrous-N-Acetylmuramyl-tetrapeptide  (cytosol)
   Genes: WP_075289220.1

22. Anhydrous-N-Acetylmuramyl-tetrapeptide amidase (AM4PA)
   1,6-anhydrous-N-Acetylmuramyl-tetrapeptide + H2O => L-alanine-D-glutamate-meso-2,6-diaminoheptanedioate-D-alanine + 1,6-anhydrous-N-Acetylmuramate  (cytosol)
   Genes: WP_075292197.1

23. Murein D,D-endopeptidase (murein4px4p) (periplasm) (MDDEP1pp)
   H2O + Two disacharide linked murein units, tetrapeptide corsslinked tetrapeptide (A2pm->D-ala) (middle of chain) => Two linked disacharide tetrapeptide murein units (uncrosslinked, middle of chain)  (periplasm)
   Genes: WP_075290651.1

24. Murein lytic transglycosylase (murein4p4p) (periplasm) (MLTGY1pp)
   Two linked disacharide tetrapeptide murein units (uncrosslinked, middle of chain) => 2 N-Acetyl-D-glucosamine(anhydrous)N-Acetylmuramyl-tetrapeptide  (periplasm)
   Genes: WP_075290430.1 or WP_075290825.1 or WP_075291533.1 or WP_075291890.1 or WP_075292198.1

25. Murein L,D-endopeptidase (murein3px3p) (periplasm) (MLDEP1pp)
   H2O + Two disacharide linked murein units, tripeptide crosslinked tripeptide (A2pm->A2pm) (middle of chain) => Two linked disacharide tripeptide murein units (uncrosslinked, middle of chain)  (periplasm)
   Genes: WP_075289156.1 or WP_075290065.1 or WP_075290980.1 or WP_075291841.1 or WP_083637544.1

26. Murein lytic transglycosylase (murein3p3p) (periplasm) (MLTGY3pp)
   Two linked disacharide tripeptide murein units (uncrosslinked, middle of chain) => 2 N-Acetyl-D-glucosamine(anhydrous)N-Acetylmuramyl-tripeptide  (periplasm)
   Genes: WP_075290430.1 or WP_075290825.1 or WP_075291533.1 or WP_075291890.1 or WP_075292198.1

27. N-Acetyl-D-glucosamine(anhydrous)N-Acetylmuramyl-tripeptide amidase (periplasm) (AGM3PApp)
   N-Acetyl-D-glucosamine(anhydrous)N-Acetylmuramyl-tripeptide + H2O => L-alanine-D-glutamate-meso-2,6-diaminoheptanedioate + N-Acetyl-D-glucosamine(anhydrous)N-Acetylmuramic acid  (periplasm)
   Genes: WP_083637305.1

28. Tripeptide (LalaDgluMdap) transport via ABC system (periplasm) (3PEPTabcpp)
   ATP [cytosol] + H2O [cytosol] + L-alanine-D-glutamate-meso-2,6-diaminoheptanedioate [periplasm] => L-alanine-D-glutamate-meso-2,6-diaminoheptanedioate [cytosol] + ADP [cytosol] + H+ [cytosol] + Phosphate [cytosol]
   Genes: WP_075291808.1 and WP_075291809.1 and WP_075291961.1 and WP_075293017.1 and WP_083637800.1

29. GlcNAc-anhMurNAc tripeptide transport in via proton symport (periplasm) (AGM3Pt2pp)
   N-Acetyl-D-glucosamine(anhydrous)N-Acetylmuramyl-tripeptide [periplasm] + H+ [periplasm] => N-Acetyl-D-glucosamine(anhydrous)N-Acetylmuramyl-tripeptide [cytosol] + H+ [cytosol]

30. Murein L,D-endopeptidase (murein5px3p) (periplasm) (MLDEP2pp)
   H2O + Two disacharide linked murein units, pentapeptide corsslinked tripeptide (A2pm->A2pm) (middle of chain) => Two linked disacharide pentapeptide and tripeptide murein units (uncrosslinked, middle of chain)  (periplasm)
   Genes: WP_075289156.1 or WP_075290065.1 or WP_075290980.1 or WP_075291841.1 or WP_083637544.1

31. Murein lytic transglycosylase (murein4p3p) (periplasm) (MLTGY2pp)
   Two linked disacharide tetrapeptide and tripeptide murein units (uncrosslinked, middle of chain) => N-Acetyl-D-glucosamine(anhydrous)N-Acetylmuramyl-tripeptide + N-Acetyl-D-glucosamine(anhydrous)N-Acetylmuramyl-tetrapeptide  (periplasm)
   Genes: WP_075290430.1 or WP_075290825.1 or WP_075291533.1 or WP_075291890.1 or WP_075292198.1